L-alanine degradation via dehydrogenase pathway in Thermoanaerobacterium xylanolyticum LX-11

Class: Amino-acid degradation. Proteins placed by automatic annotation (unreviewed entries).

Sub-pathway: NH(3) and pyruvate from L-alanine
Step 1 of 1: alanine dehydrogenase (EC 1.4.1.1). Genes: Thexy_1627 (F6BHQ8)
  L-alanine + NAD(+) + H2O = pyruvate + NH4(+) + NADH + H(+) [RHEA:18405]
